A KEGG organism pathway
Organism: Tenericutes bacterium MZ-XQ (Prokaryotes > Bacteria > Mycoplasmatota > unclassified Tenericutes)
Derived from the reference map by orthology, which does not show that the pathway is active here.

Reaction sequence 1 (genes listed for only part of it)
Step 1: IMP => Xanthosine 5'-phosphate. IMP + NAD+ + H2O <=> Xanthosine 5'-phosphate + NADH + H+ (R01130, EC 1.1.1.205). Catalysed by IMP dehydrogenase: BK011_02325.
Step 2: Xanthosine 5'-phosphate => GMP. ATP + Xanthosine 5'-phosphate + Ammonia <=> AMP + Diphosphate + GMP (R01230, EC 6.3.5.2). Catalysed by GMP synthase (glutamine-hydrolysing): BK011_02320. Alternatively: ATP + Xanthosine 5'-phosphate + L-Glutamine + H2O <=> AMP + Diphosphate + GMP + L-Glutamate (R01231, EC 6.3.5.2). Catalysed by GMP synthase (glutamine-hydrolysing): BK011_02320.
Step 3: GMP <=> GDP. ATP + GMP <=> ADP + GDP (R00332, EC 2.7.4.8). Catalysed by guanylate kinase: BK011_03530, BK011_03925.
Step 4: GDP <=> GTP. Reaction R00330. No gene is listed for this step.

Reaction sequence 2 (genes listed for only part of it)
Step 1: IMP => N6-(1,2-Dicarboxyethyl)-AMP. GTP + IMP + L-Aspartate <=> GDP + Orthophosphate + N6-(1,2-Dicarboxyethyl)-AMP (R01135, EC 6.3.4.4). Catalysed by adenylosuccinate synthase: BK011_02990.
Step 2: N6-(1,2-Dicarboxyethyl)-AMP => AMP. N6-(1,2-Dicarboxyethyl)-AMP <=> Fumarate + AMP (R01083, EC 4.3.2.2). Catalysed by adenylosuccinate lyase: BK011_02985.
Step 3: AMP <=> ADP. ATP + AMP <=> 2 ADP (R00127, EC 2.7.4.3). Catalysed by adenylate kinase: BK011_01190.
Step 4: ADP <=> ATP. Reaction R00331. No gene is listed for this step.

Reaction sequence 3 (genes listed for only part of it)
Step 1: GMP => Guanosine. GMP + H2O <=> Guanosine + Orthophosphate (R01227, EC 3.1.3.5). Catalysed by 5'/3'-nucleotidase: BK011_05740.
Step 2: Guanosine <=> Guanine. Guanosine + Orthophosphate <=> Guanine + alpha-D-Ribose 1-phosphate (R02147, EC 2.4.2.1). Catalysed by purine-nucleoside phosphorylase: BK011_08760; purine-nucleoside phosphorylase: BK011_05720, BK011_08020.
Step 3: Guanine => Xanthine. Reaction R01676. No gene is listed for this step.
Step 4: Xanthine => Urate. Reaction R02103 or R02107. No gene is listed for this step.

Further reactions
  1-(5'-Phosphoribosyl)-5-amino-4-(N-succinocarboxamide)-imidazole <=> 1-(5'-Phosphoribosyl)-5-amino-4-imidazolecarboxamide. 1-(5'-Phosphoribosyl)-5-amino-4-(N-succinocarboxamide)-imidazole <=> Fumarate + 1-(5'-Phosphoribosyl)-5-amino-4-imidazolecarboxamide (R04559, EC 4.3.2.2). Catalysed by adenylosuccinate lyase: BK011_02985.
  IMP => Inosine. IMP + H2O <=> Inosine + Orthophosphate (R01126, EC 3.1.3.5). Catalysed by 5'/3'-nucleotidase: BK011_05740.
  AMP => Adenosine. AMP + H2O <=> Adenosine + Orthophosphate (R00183, EC 3.1.3.5). Catalysed by 5'/3'-nucleotidase: BK011_05740.
  Inosine <=> Hypoxanthine. Inosine + Orthophosphate <=> Hypoxanthine + alpha-D-Ribose 1-phosphate (R01863, EC 2.4.2.1). Catalysed by purine-nucleoside phosphorylase: BK011_08760; purine-nucleoside phosphorylase: BK011_05720, BK011_08020.
  D-Ribose 5-phosphate => 5-Phospho-alpha-D-ribose 1-diphosphate. ATP + D-Ribose 5-phosphate <=> AMP + 5-Phospho-alpha-D-ribose 1-diphosphate (R01049, EC 2.7.6.1). Catalysed by ribose-phosphate pyrophosphokinase: BK011_00140.
  1-(5'-Phosphoribosyl)-5-amino-4-imidazolecarboxamide <=> 5-Amino-4-imidazolecarboxyamide. 1-(5'-Phosphoribosyl)-5-amino-4-imidazolecarboxamide + Diphosphate <=> 5-Amino-4-imidazolecarboxyamide + 5-Phospho-alpha-D-ribose 1-diphosphate (R04378, EC 2.4.2.7). Catalysed by adenine phosphoribosyltransferase: BK011_05545.
  Hypoxanthine => IMP. IMP + Diphosphate <=> Hypoxanthine + 5-Phospho-alpha-D-ribose 1-diphosphate (R01132, EC 2.4.2.8). Catalysed by hypoxanthine phosphoribosyltransferase: BK011_00770.
  Adenine <=> Deoxyadenosine. Deoxyadenosine + Orthophosphate <=> Adenine + 2-Deoxy-D-ribose 1-phosphate (R02557, EC 2.4.2.1). Catalysed by purine-nucleoside phosphorylase: BK011_08760; purine-nucleoside phosphorylase: BK011_05720, BK011_08020.
  dAMP <=> dADP. ATP + dAMP <=> ADP + dADP (R01547, EC 2.7.4.3). Catalysed by adenylate kinase: BK011_01190.
  dAMP <=> Deoxyadenosine. dAMP + H2O <=> Deoxyadenosine + Orthophosphate (R02088, EC 3.1.3.5). Catalysed by 5'/3'-nucleotidase: BK011_05740.
  Deoxyinosine <=> Hypoxanthine. Deoxyinosine + Orthophosphate <=> Hypoxanthine + 2-Deoxy-D-ribose 1-phosphate (R02748, EC 2.4.2.1). Catalysed by purine-nucleoside phosphorylase: BK011_08760; purine-nucleoside phosphorylase: BK011_05720, BK011_08020.
  AMP <=> Adenine. AMP + Diphosphate <=> Adenine + 5-Phospho-alpha-D-ribose 1-diphosphate (R00190, EC 2.4.2.7). Catalysed by adenine phosphoribosyltransferase: BK011_05545.
  Adenosine <=> Adenine. Adenosine + Orthophosphate <=> Adenine + alpha-D-Ribose 1-phosphate (R01561, EC 2.4.2.1). Catalysed by purine-nucleoside phosphorylase: BK011_08760; purine-nucleoside phosphorylase: BK011_05720, BK011_08020.
  Xanthine => Xanthosine 5'-phosphate. Xanthosine 5'-phosphate + Diphosphate <=> Xanthine + 5-Phospho-alpha-D-ribose 1-diphosphate (R02142, EC 2.4.2.8). Catalysed by hypoxanthine phosphoribosyltransferase: BK011_00770.
  Xanthosine 5'-phosphate => Xanthosine. Xanthosine 5'-phosphate + H2O <=> Xanthosine + Orthophosphate (R02719, EC 3.1.3.5). Catalysed by 5'/3'-nucleotidase: BK011_05740.
  Xanthosine <=> Xanthine. Xanthosine + Orthophosphate <=> Xanthine + alpha-D-Ribose 1-phosphate (R02297, EC 2.4.2.1). Catalysed by purine-nucleoside phosphorylase: BK011_08760; purine-nucleoside phosphorylase: BK011_05720, BK011_08020.
  Carbamoyl phosphate => HCO3- + Ammonia. ATP + Ammonia + HCO3- <=> ADP + Carbamoyl phosphate + H2O (R00150, EC 2.7.2.2). Catalysed by carbamate kinase: BK011_05555.
  ADP => dADP. dADP + Thioredoxin disulfide + H2O <=> Thioredoxin + ADP (R02017, EC 1.17.4.1). Catalysed by ribonucleoside-diphosphate reductase alpha chain: BK011_10050.
  GMP => IMP. IMP + Ammonia + NADP+ <=> GMP + NADPH + H+ (R01134, EC 1.7.1.7). Catalysed by GMP reductase: BK011_05950.
  Guanine => GMP. GMP + Diphosphate <=> Guanine + 5-Phospho-alpha-D-ribose 1-diphosphate (R01229, EC 2.4.2.8). Catalysed by hypoxanthine phosphoribosyltransferase: BK011_00770.
  GDP => dGDP. dGDP + Thioredoxin disulfide + H2O <=> GDP + Thioredoxin (R02019, EC 1.17.4.1). Catalysed by ribonucleoside-diphosphate reductase alpha chain: BK011_10050.
  dGTP => dGMP. dGTP + H2O <=> dGMP + Diphosphate (R01855, EC 3.6.1.-). Catalysed by XTP/dITP diphosphohydrolase: BK011_06545.
  dGMP <=> Deoxyguanosine. dGMP + H2O <=> Deoxyguanosine + Orthophosphate (R01968, EC 3.1.3.5). Catalysed by 5'/3'-nucleotidase: BK011_05740.
  dGMP <=> dGDP. ATP + dGMP <=> ADP + dGDP (R02090, EC 2.7.4.8). Catalysed by guanylate kinase: BK011_03530, BK011_03925.
  N6-Succino-2-amino-2'-deoxyadenylate => dZMP. N6-Succino-2-amino-2'-deoxyadenylate <=> dZMP + Fumarate (R12851, EC 4.3.2.2). Catalysed by adenylosuccinate lyase: BK011_02985.
  dZMP => dZDP. dZMP + ATP <=> dZDP + ADP (R12852, EC 2.7.4.8). Catalysed by guanylate kinase: BK011_03530, BK011_03925.
  Deoxyguanosine <=> Guanine. Deoxyguanosine + Orthophosphate <=> Guanine + 2-Deoxy-D-ribose 1-phosphate (R01969, EC 2.4.2.1). Catalysed by purine-nucleoside phosphorylase: BK011_08760; purine-nucleoside phosphorylase: BK011_05720, BK011_08020.
  GTP => Guanosine 3'-diphosphate 5'-triphosphate. ATP + GTP <=> AMP + Guanosine 3'-diphosphate 5'-triphosphate (R00429, EC 2.7.6.5). Catalysed by GTP diphosphokinase / guanosine-3',5'-bis(diphosphate) 3'-diphosphatase: BK011_05540; GTP pyrophosphokinase: BK011_02470.
  Guanosine 3',5'-bis(diphosphate) <=> GDP. Guanosine 3',5'-bis(diphosphate) + H2O <=> GDP + Diphosphate (R00336, EC 3.1.7.2). Catalysed by GTP diphosphokinase / guanosine-3',5'-bis(diphosphate) 3'-diphosphatase: BK011_05540.
  ITP => IMP. ITP + H2O <=> IMP + Diphosphate (R00720, EC 3.6.1.66). Catalysed by XTP/dITP diphosphohydrolase: BK011_06545.
  ADP-ribose => D-Ribose 5-phosphate. ADP-ribose + H2O <=> AMP + D-Ribose 5-phosphate (R01054, EC 3.6.1.13, 3.6.1.-). Catalysed by ADP-ribose diphosphatase: BK011_03275.
  alpha-D-Ribose 1-phosphate <=> D-Ribose 5-phosphate (R01057, EC 5.4.2.2, 5.4.2.7). Catalysed by phosphoglucomutase: BK011_05115; phosphopentomutase: BK011_05310.
  XTP => Xanthosine 5'-phosphate. XTP + H2O <=> Xanthosine 5'-phosphate + Diphosphate (R02720, EC 3.6.1.66). Catalysed by XTP/dITP diphosphohydrolase: BK011_06545.
  dITP => 2'-Deoxyinosine 5'-phosphate. dITP + H2O <=> 2'-Deoxyinosine 5'-phosphate + Diphosphate (R03531, EC 3.6.1.66). Catalysed by XTP/dITP diphosphohydrolase: BK011_06545.
  2',3'-Cyclic AMP => 3'-AMP. 2',3'-Cyclic AMP + H2O <=> 3'-AMP (R03537, EC 3.1.4.16). Catalysed by 2',3'-cyclic-nucleotide 2'-phosphodiesterase / 3'-nucleotidase: BK011_09945; 2',3'-cyclic-nucleotide 2'-phosphodiesterase: BK011_04115.
  3'-AMP => Adenosine. 3'-AMP + H2O <=> Adenosine + Orthophosphate (R01562, EC 3.1.3.6). Catalysed by 2',3'-cyclic-nucleotide 2'-phosphodiesterase / 3'-nucleotidase: BK011_09945; 5'/3'-nucleotidase: BK011_05740.
  2',3'-Cyclic GMP => Guanosine 3'-phosphate. 2',3'-Cyclic GMP + H2O <=> Guanosine 3'-phosphate (R05135, EC 3.1.4.16). Catalysed by 2',3'-cyclic-nucleotide 2'-phosphodiesterase / 3'-nucleotidase: BK011_09945; 2',3'-cyclic-nucleotide 2'-phosphodiesterase: BK011_04115.
  Guanosine 3'-phosphate => Guanosine. Guanosine 3'-phosphate + H2O <=> Guanosine + Orthophosphate (R02148, EC 3.1.3.6). Catalysed by 2',3'-cyclic-nucleotide 2'-phosphodiesterase / 3'-nucleotidase: BK011_09945; 5'/3'-nucleotidase: BK011_05740.

This pathway is Purine metabolism - Tenericutes bacterium MZ-XQ.
KEGG pathway tbz00230
Class: Metabolism > Nucleotide metabolism

Modules complete in this genome
  PRPP biosynthesis, ribose-5P => PRPP (M00005)
